L-arginine biosynthesis in Croceicoccus marinus

Class: Amino-acid biosynthesis. Proteins placed by automatic annotation (unreviewed entries).

Sub-pathway: N(2)-acetyl-L-ornithine from L-glutamate
Step 1 of 4: amino-acid N-acetyltransferase (EC 2.3.1.1); glutamate N-acetyltransferase (EC 2.3.1.35). Genes: argJ (A9D14_03045, A0A1Z1F972)
  L-glutamate + acetyl-CoA = N-acetyl-L-glutamate + CoA + H(+) [RHEA:24292]
  N(2)-acetyl-L-ornithine + L-glutamate = N-acetyl-L-glutamate + L-ornithine [RHEA:15349]
Step 2 of 4: acetylglutamate kinase (EC 2.7.2.8). Genes: argB (A9D14_02790, A0A1Z1F971)
  N-acetyl-L-glutamate + ATP = N-acetyl-L-glutamyl 5-phosphate + ADP [RHEA:14629]
Step 3 of 4: N-acetyl-gamma-glutamyl-phosphate reductase (EC 1.2.1.38). Genes: argC (A9D14_10525, A0A1Z1FF41)
  N-acetyl-L-glutamate 5-semialdehyde + phosphate + NADP(+) = N-acetyl-L-glutamyl 5-phosphate + NADPH + H(+) [RHEA:21588]
Step 4 of 4: acetylornithine transaminase (EC 2.6.1.11). Genes: argD (A9D14_00440, A0A1Z1F851)
  N(2)-acetyl-L-ornithine + 2-oxoglutarate = N-acetyl-L-glutamate 5-semialdehyde + L-glutamate [RHEA:18049]

Sub-pathway: carbamoyl phosphate from bicarbonate
Step 1 of 1: carbamoyl-phosphate synthase (glutamine-hydrolyzing) (EC 6.3.5.5). Genes: carA (A9D14_06195, A0A1Z1FAM9)
  hydrogencarbonate + L-glutamine + 2 ATP + H2O = carbamoyl phosphate + L-glutamate + 2 ADP + phosphate + 2 H(+) [RHEA:18633]
  L-glutamine + H2O = L-glutamate + NH4(+) [RHEA:15889]
Step 1 of 1: carbamoyl-phosphate synthase (glutamine-hydrolyzing) (EC 6.3.5.5); carbamoyl-phosphate synthase (ammonia) (EC 6.3.4.16). Genes: carB (A9D14_06200, A0A1Z1FAT2)
  hydrogencarbonate + L-glutamine + 2 ATP + H2O = carbamoyl phosphate + L-glutamate + 2 ADP + phosphate + 2 H(+) [RHEA:18633]
  hydrogencarbonate + NH4(+) + 2 ATP = carbamoyl phosphate + 2 ADP + phosphate + 2 H(+) [RHEA:18029]

Sub-pathway: L-arginine from L-ornithine and carbamoyl phosphate
Step 2 of 3: argininosuccinate synthase (EC 6.3.4.5). Genes: argG (A9D14_04910, A0A1Z1FA66)
  L-citrulline + L-aspartate + ATP = 2-(N(omega)-L-arginino)succinate + AMP + diphosphate + H(+) [RHEA:10932]
Step 3 of 3: argininosuccinate lyase (EC 4.3.2.1). Genes: argH (A9D14_09110, A0A1Z1FC80)
  2-(N(omega)-L-arginino)succinate = fumarate + L-arginine [RHEA:24020]
